Protein modification > lipidation > Cys-linked prenylation > type-I protein prenyltransferase heterodimer > subunit beta
Solanum lycopersicum, MapMan bin assignment (PLAZA 5.0)

Identifier: 18.3.2.1.2
Parent bin: Protein modification > lipidation > Cys-linked prenylation > type-I protein prenyltransferase heterodimer

Genes assigned to this bin (2):
- LOC101263319 (geranylgeranyl transferase type-1 subunit beta)
- Solyc02g086870.4
